# Ether lipid metabolism - Penaeus monodon (black tiger shrimp)
KEGG pathway pmoo00565
Organism: Penaeus monodon (black tiger shrimp) (Eukaryotes > Animals > other Arthropods > Crustaceans)
Projected from a reference pathway through KEGG orthologs, so not all of it need apply to this organism.
Class: Metabolism > Lipid metabolism

Reactions
- O-1-Alk-1-enyl-2-acyl-sn-glycero-3-phosphoethanolamine => 1-(1-Alkenyl)-sn-glycero-3-phosphoethanolamine. O-1-Alk-1-enyl-2-acyl-sn-glycero-3-phosphoethanolamine + H2O <=> 1-(1-Alkenyl)-sn-glycero-3-phosphoethanolamine + Carboxylate (R07379, EC 3.1.1.4). Catalysed by secretory phospholipase A2: 119582449, 119584416, 119589097, 119593193, 119595449; cytosolic phospholipase A2: 119581056; calcium-independent phospholipase A2: iPLA2-VIA (119582532).
- 1-(1-Alkenyl)-sn-glycero-3-phosphoethanolamine => 1-(1-Alkenyl)-sn-glycerol. 1-(1-Alkenyl)-sn-glycero-3-phosphoethanolamine + H2O <=> 1-(1-Alkenyl)-sn-glycerol + Ethanolamine phosphate (R07380, EC 3.1.4.-). Catalysed by ectonucleotide pyrophosphatase/phosphodiesterase family member 6: 119575133, 119587058, 119591543.
- 1-(1-Alkenyl)-sn-glycero-3-phosphoethanolamine => 1-(1-Alkenyl)-sn-glycero-3-phosphate. 1-(1-Alkenyl)-sn-glycero-3-phosphoethanolamine + H2O <=> 1-(1-Alkenyl)-sn-glycero-3-phosphate + Ethanolamine (R07388, EC 3.1.4.39). Catalysed by lysophospholipase D: 119568416, GDPD1-like.
- O-1-Alk-1-enyl-2-acyl-sn-glycero-3-phosphoethanolamine <=> 1-Alkenyl-2-acylglycerol. O-1-Alk-1-enyl-2-acyl-sn-glycero-3-phosphoethanolamine + CMP <=> 1-Alkenyl-2-acylglycerol + CDP-ethanolamine (R07384, EC 2.7.8.1). Catalysed by ethanolaminephosphotransferase: 119577881, bbc (119587985).
- O-1-Alk-1-enyl-2-acyl-sn-glycero-3-phosphoethanolamine => 2-Acyl-1-(1-alkenyl)-sn-glycero-3-phosphate. O-1-Alk-1-enyl-2-acyl-sn-glycero-3-phosphoethanolamine + H2O <=> 2-Acyl-1-(1-alkenyl)-sn-glycero-3-phosphate + Ethanolamine (R07385, EC 3.1.4.4). Catalysed by phospholipase D1/2: 119582904, alpha, 119592689, 119594111, gamma, 119596088, 119596089; phospholipase D3/4: 119572384.
- 2-Acetyl-1-alkyl-sn-glycero-3-phosphocholine => 1-Organyl-2-lyso-sn-glycero-3-phosphocholine. 2-Acetyl-1-alkyl-sn-glycero-3-phosphocholine + H2O <=> 1-Organyl-2-lyso-sn-glycero-3-phosphocholine + Acetate (R04452, EC 3.1.1.47). Catalysed by platelet-activating factor acetylhydrolase: 119580348, 119592002; platelet-activating factor acetylhydrolase IB subunit alpha: Lis-1 (119575212); platelet-activating factor acetylhydrolase IB subunit beta/gamma: Paf-AHalpha (119568916).
- 1-Organyl-2-lyso-sn-glycero-3-phosphocholine => 2-Acetyl-1-alkyl-sn-glycero-3-phosphocholine. Acetyl-CoA + 1-Organyl-2-lyso-sn-glycero-3-phosphocholine <=> CoA + 2-Acetyl-1-alkyl-sn-glycero-3-phosphocholine (R03437, EC 2.3.1.67). Catalysed by lysophosphatidylcholine acyltransferase / lyso-PAF acetyltransferase: LPCAT (119585718).
- 1-Organyl-2-lyso-sn-glycero-3-phosphocholine => 1-Radyl-2-acyl-sn-glycero-3-phosphocholine. Acyl-CoA + 1-Organyl-2-lyso-sn-glycero-3-phosphocholine <=> CoA + 1-Radyl-2-acyl-sn-glycero-3-phosphocholine (R03438, EC 2.3.1.23). Catalysed by lysophosphatidylcholine acyltransferase / lyso-PAF acetyltransferase: LPCAT.
- 1-Radyl-2-acyl-sn-glycero-3-phosphocholine => 1-Organyl-2-lyso-sn-glycero-3-phosphocholine. 1-Radyl-2-acyl-sn-glycero-3-phosphocholine + H2O <=> 1-Organyl-2-lyso-sn-glycero-3-phosphocholine + Carboxylate (R07387, EC 3.1.1.4). Catalysed by secretory phospholipase A2: 119582449, 119584416, 119589097, 119593193, 119595449; cytosolic phospholipase A2: 119581056; calcium-independent phospholipase A2: iPLA2-VIA.
- 2-Acyl-1-alkyl-sn-glycero-3-phosphate => 1-Alkyl-2-acylglycerol. 2-Acyl-1-alkyl-sn-glycero-3-phosphate + H2O <=> 1-Alkyl-2-acylglycerol + Orthophosphate (R04162, EC 3.1.3.4). Catalysed by phospholipid phosphatase: 119588738, 119588783.
- 1-Alkyl-2-acylglycerol => 1-Alkyl-2-acylglycerophosphoethanolamine. CDP-ethanolamine + 1-Alkyl-2-acylglycerol <=> CMP + 1-Alkyl-2-acylglycerophosphoethanolamine (R06364, EC 2.7.8.1). Catalysed by ethanolaminephosphotransferase: 119577881, bbc.
- 1-Alkyl-2-acylglycerophosphoethanolamine => O-1-Alk-1-enyl-2-acyl-sn-glycero-3-phosphoethanolamine. 1-Alkyl-2-acylglycerophosphoethanolamine + 2 Ferrocytochrome b5 + Oxygen + 2 H+ <=> O-1-Alk-1-enyl-2-acyl-sn-glycero-3-phosphoethanolamine + 2 Ferricytochrome b5 + 2 H2O (R04571, EC 1.14.19.77). Catalysed by plasmanylethanolamine desaturase: Kua (119580002).
- Galactosyl-1-alkyl-2-acylglycerol => Seminolipid. 3'-Phosphoadenylyl sulfate + Galactosyl-1-alkyl-2-acylglycerol <=> Adenosine 3',5'-bisphosphate + Seminolipid (R10805, EC 2.8.2.11). Catalysed by galactosylceramide sulfotransferase: 119582698, 119585218, 119585219.
- Acylglycerone phosphate => O-Alkylglycerone phosphate. Acylglycerone phosphate + Long-chain alcohol <=> O-Alkylglycerone phosphate + Long-chain acid anion (R04311, EC 2.5.1.26). Catalysed by alkyldihydroxyacetonephosphate synthase: Agps (119598417).

Other genes on the map
- [EC:3.1.4.39]
